MapMan bin: Coenzyme metabolism > molybdenum cofactor biosynthesis > molybdenum ion insertion > bifunctional molybdopterin adenylyltransferase and molybdenumtransferase (CNX1)
Species: Trochodendron aralioides
Database: MapMan bin assignment (PLAZA 5.0)
Identifier: 7.1.3.1
Parent bin: Coenzyme metabolism > molybdenum cofactor biosynthesis > molybdenum ion insertion

Genes assigned to this bin (1):
- TAR375G0698
